N-acetylmuramate degradation in Spirosoma sordidisoli

Class: Amino-sugar metabolism. Proteins placed by automatic annotation (unreviewed entries).

Member: N-acetylmuramic acid 6-phosphate etherase (EC 4.2.1.126). Genes: murQ (EQG79_25475, A0A4Q2UIU4)
  N-acetyl-D-muramate 6-phosphate + H2O = N-acetyl-D-glucosamine 6-phosphate + (R)-lactate [RHEA:26410]
